Pathway: Tyrosine metabolism - Brevibacillus agri
KEGG pathway bagr00350
Organism: Brevibacillus agri (Prokaryotes > Bacteria > Bacilli > Brevibacillus)
Projected from a reference pathway through KEGG orthologs, so not all of it need apply to this organism.
Only part of this genome's gene assignments is listed here.
Class: Metabolism > Amino acid metabolism

[Reactions]
* L-Tyrosine <=> 3-(4-Hydroxyphenyl)pyruvate. L-Tyrosine + 2-Oxoglutarate <=> 3-(4-Hydroxyphenyl)pyruvate + L-Glutamate (R00734, EC 2.6.1.9). Catalysed by histidinol-phosphate aminotransferase: BA6348_16700.
* L-Tyrosine => 3-(4-Hydroxyphenyl)pyruvate. L-Tyrosine + H2O + Oxygen <=> 3-(4-Hydroxyphenyl)pyruvate + Ammonia + Hydrogen peroxide (R00729, EC 1.4.3.2). Catalysed by L-amino-acid oxidase: BA6348_11215.
* 3-(4-Hydroxyphenyl)pyruvate => Homogentisate. 3-(4-Hydroxyphenyl)pyruvate + Oxygen <=> Homogentisate + CO2 (R02521, EC 1.13.11.27). Catalysed by 4-hydroxyphenylpyruvate dioxygenase: hppD (BA6348_09370).
* Tyramine => 4-Hydroxyphenylacetaldehyde. Tyramine + H2O + Oxygen <=> 4-Hydroxyphenylacetaldehyde + Ammonia + Hydrogen peroxide (R02382, EC 1.4.3.4). Catalysed by monoamine oxidase: BA6348_11215.
* Succinate semialdehyde => Succinate. Succinate semialdehyde + NAD+ + H2O <=> Succinate + NADH + H+ (R00713, EC 1.2.1.16). Catalysed by succinate-semialdehyde dehydrogenase / glutarate-semialdehyde dehydrogenase: gabD (BA6348_06560), gabD (BA6348_21385).
* Succinate semialdehyde => Succinate. Succinate semialdehyde + NADP+ + H2O <=> Succinate + NADPH + H+ (R00714, EC 1.2.1.16, 1.2.1.79). Catalysed by succinate-semialdehyde dehydrogenase / glutarate-semialdehyde dehydrogenase: gabD.
* Dopamine => 3,4-Dihydroxyphenylacetaldehyde. Dopamine + H2O + Oxygen <=> 3,4-Dihydroxyphenylacetaldehyde + Ammonia + Hydrogen peroxide (R04300, EC 1.4.3.4). Catalysed by monoamine oxidase: BA6348_11215.
* 3-Methoxytyramine => 3-Methoxy-4-hydroxyphenylacetaldehyde. 3-Methoxytyramine + H2O + Oxygen <=> 3-Methoxy-4-hydroxyphenylacetaldehyde + Hydrogen peroxide + Ammonia (R04890, EC 1.4.3.4). Catalysed by monoamine oxidase: BA6348_11215.
* L-Noradrenaline => 3,4-Dihydroxymandelaldehyde. L-Noradrenaline + H2O + Oxygen <=> 3,4-Dihydroxymandelaldehyde + Ammonia + Hydrogen peroxide (R02532, EC 1.4.3.4). Catalysed by monoamine oxidase: BA6348_11215.
* L-Normetanephrine => 3-Methoxy-4-hydroxyphenylglycolaldehyde. L-Normetanephrine + H2O + Oxygen <=> 3-Methoxy-4-hydroxyphenylglycolaldehyde + Ammonia + Hydrogen peroxide (R04893, EC 1.4.3.4). Catalysed by monoamine oxidase: BA6348_11215.
* L-Adrenaline => 3,4-Dihydroxymandelaldehyde. L-Adrenaline + H2O + Oxygen <=> 3,4-Dihydroxymandelaldehyde + Methylamine + Hydrogen peroxide (R02919, EC 1.4.3.4). Catalysed by monoamine oxidase: BA6348_11215.
* L-Metanephrine => 3-Methoxy-4-hydroxyphenylglycolaldehyde. L-Metanephrine + H2O + Oxygen <=> 3-Methoxy-4-hydroxyphenylglycolaldehyde + Hydrogen peroxide + Methylamine (R04894, EC 1.4.3.4). Catalysed by monoamine oxidase: BA6348_11215.
* 3,4-Dihydroxyphenylethyleneglycol <=> 3,4-Dihydroxymandelaldehyde. 3,4-Dihydroxyphenylethyleneglycol + NAD+ <=> 3,4-Dihydroxymandelaldehyde + NADH + H+ (R04880, EC 1.1.1.1). Catalysed by alcohol dehydrogenase, propanol-preferring: BA6348_08120.
